ORGLA04G0048700 targets
Oryza glaberrima, PlantRegMap

Method: promoter motif matches that lie in conserved elements or pass the FunTFBS conservation filter

Targets with a functional binding site (FunTFBS) (56):
EPlOGLG00000000194, EPlOGLG00000003682, EPlOGLG00000005680, EPlOGLG00000008459, EPlOGLG00000008660, EPlOGLG00000009294, EPlOGLG00000009406, EPlOGLG00000009589, EPlOGLG00000010688, EPlOGLG00000011212, EPlOGLG00000013584, EPlOGLG00000014268, EPlOGLG00000015640, EPlOGLG00000016291, EPlOGLG00000016869, EPlOGLG00000017429, EPlOGLG00000021815, EPlOGLG00000025840, EPlOGLG00000027299, EPlOGLG00000029237, EPlOGLG00000030340, EPlOGLG00000031651, EPlOGLG00000036983, EPlOGLG00000037115, EPlOGLG00000039058,
EPlOGLG00000040339, EPlOGLG00000040687, ORGLA01G0018600, ORGLA01G0158700, ORGLA01G0287900, ORGLA01G0307100, ORGLA03G0000900, ORGLA03G0050400, ORGLA03G0073700, ORGLA03G0291200, ORGLA03G0312100, ORGLA03G0312200, ORGLA03G0341700, ORGLA04G0100600, ORGLA05G0009100, ORGLA05G0026300, ORGLA05G0114700, ORGLA05G0166200, ORGLA06G0098400, ORGLA06G0106000, ORGLA06G0249100, ORGLA06G0298600, ORGLA07G0003100, ORGLA07G0023800, ORGLA07G0149400,
ORGLA07G0185900, ORGLA08G0038300, ORGLA08G0128000, ORGLA08G0129100, ORGLA11G0002300, ORGLA12G0143900

Targets with a motif in a conserved element (104):
ORGLA03G0399600, ORGLA05G0182000, EPlOGLG00000021921, EPlOGLG00000036312, ORGLA02G0298500, EPlOGLG00000014821, ORGLA02G0094100, ORGLA03G0185600, EPlOGLG00000024778, EPlOGLG00000003675, ORGLA11G0062800, ORGLA02G0303100, ORGLA06G0158700, ORGLA12G0173300, ORGLA12G0055700, ORGLA11G0029500, ORGLA12G0172800, ORGLA08G0014100, ORGLA11G0040500, ORGLA10G0098000, ORGLA06G0301600, EPlOGLG00000020097, EPlOGLG00000004163, EPlOGLG00000039570, ORGLA01G0324400,
EPlOGLG00000009303, ORGLA06G0105100, ORGLA03G0351300, EPlOGLG00000029264, ORGLA05G0082700, EPlOGLG00000006266, EPlOGLG00000016219, EPlOGLG00000033267, ORGLA06G0144800, ORGLA03G0317300, EPlOGLG00000015781, EPlOGLG00000037683, ORGLA05G0237500, ORGLA01G0402600, ORGLA03G0282600, ORGLA06G0269400, ORGLA10G0119700, ORGLA08G0115300, ORGLA01G0188000, EPlOGLG00000021003, ORGLA05G0205600, ORGLA10G0137100, EPlOGLG00000033139, ORGLA11G0098900, EPlOGLG00000016041,
EPlOGLG00000002794, ORGLA04G0059200, ORGLA02G0029400, EPlOGLG00000029881, ORGLA07G0004000, EPlOGLG00000030434, EPlOGLG00000001924, ORGLA07G0008700, EPlOGLG00000032998, EPlOGLG00000030456, EPlOGLG00000025103, ORGLA05G0239000, EPlOGLG00000016829, ORGLA10G0153900, EPlOGLG00000030846, EPlOGLG00000017472, EPlOGLG00000003598, ORGLA09G0149800, ORGLA11G0191600, EPlOGLG00000030772, ORGLA03G0118800, EPlOGLG00000022929, EPlOGLG00000017032, EPlOGLG00000031887, ORGLA06G0292200,
ORGLA01G0380100, ORGLA03G0341300, EPlOGLG00000033958, ORGLA11G0125000, ORGLA03G0064300, ORGLA02G0215900, EPlOGLG00000014258, EPlOGLG00000030778, EPlOGLG00000015680, ORGLA03G0317400, ORGLA11G0049400, ORGLA08G0205900, ORGLA01G0342700, ORGLA02G0030000, ORGLA07G0258900, ORGLA11G0165100, ORGLA12G0043800, EPlOGLG00000008686, EPlOGLG00000030548, EPlOGLG00000010177, ORGLA06G0239800, EPlOGLG00000002022, EPlOGLG00000003170, EPlOGLG00000026745, EPlOGLG00000035496,
EPlOGLG00000008997, ORGLA10G0017200, ORGLA04G0142800, ORGLA04G0019200
